Path2Models BMID000000141997: Pyruvate metabolism
Organism: Cryptococcus neoformans var. neoformans serotype D (strain B-3501A)
38 reactions and 43 genes.
The model assigns no subsystems; reactions are grouped by the KEGG pathway of their KEGG reaction, so a group may be only a fragment of its pathway. Arrows are two-way because the pipeline did not curate directions.

1. Succinate:ubiquinone oxidoreductase, EC 1.3.5.1
   succinate(2-) + Ubiquinone ⇌ Ubiquinol + fumarate(2-)  (intracellular)
   Genes: CNBA3400 or CNBB4910 or CNBG1290 or CNBH3130

2. (S)-malate hydro-lyase (fumarate-forming), EC 4.2.1.2
   H2O + fumarate(2-) ⇌ (S)-malate  (intracellular)
   Genes: CNBC5560

3. (S)-malate:NAD+ oxidoreductase, EC 1.1.1.299, 1.1.1.37, 1.1.1.38
   H(+) + NADH(2-) + oxaloacetate ⇌ NAD(+) + (S)-malate  (intracellular)
   Genes: CNBG1280 or CNBG1650

4. (S)-malate:NAD+ oxidoreductase (decarboxylating), EC 1.1.1.38, 1.1.1.39, 1.1.1.40, 4.1.1.3
   NAD(+) + (S)-malate ⇌ NADH(2-) + CO(2) + pyruvate  (intracellular)
   Genes: CNBF1040 or CNBH2110

5. pyruvate:thiamin diphosphate acetaldehydetransferase (decarboxylating), EC 1.2.4.1, 2.2.1.6, 4.1.1.1
   H(+) + H(+) + pyruvate + Thiamine diphosphate ⇌ CO(2) + 2-Hydroxyethyl-ThPP  (intracellular)
   Genes: CNBJ2540 or CNBF0450 or CNBI1220 or CNBA2410 or CNBN1410 or CNBD0550 or CNBD3910

6. R03270, EC 1.2.4.1
   H(+) + [Dihydrolipoyllysine-residue acetyltransferase] S-acetyldihydrolipoyllysine + Thiamine diphosphate ⇌ 2-Hydroxyethyl-ThPP + Enzyme N6-(lipoyl)lysine  (intracellular)
   Genes: CNBF0450 or CNBI1220 or CNBD0550 or CNBD3910 or CNBJ2540

7. enzyme N6-(dihydrolipoyl)lysine:NAD+ oxidoreductase, EC 1.8.1.4
   H(+) + NADH(2-) + Enzyme N6-(lipoyl)lysine ⇌ dihydrolipoylprotein + NAD(+)  (intracellular)
   Genes: CNBD0550 or CNBB4000 or CNBB4720 or CNBA3660 or CNBA4470 or CNBE2640 or CNBD3910 or CNBF0450 or CNBI1220 or CNBJ2540

8. acetyl-CoA:enzyme N6-(dihydrolipoyl)lysine S-acetyltransferase, EC 2.3.1.12
   dihydrolipoylprotein + acetyl-CoA(4-) ⇌ CoA + [Dihydrolipoyllysine-residue acetyltransferase] S-acetyldihydrolipoyllysine  (intracellular)
   Genes: CNBD3910 or CNBD0550 or CNBF0450 or CNBI1220 or CNBJ2540

9. Acetaldehyde:NAD+ oxidoreductase, EC 1.17.1.4, 1.2.1.18, 1.2.1.19, 1.2.1.21, 1.2.1.22, 1.2.1.24, 1.2.1.28, 1.2.1.3, 1.2.1.31, 1.2.1.32, 1.2.1.36, 1.2.1.39, 1.2.1.41, 1.2.1.46, 1.2.1.47, 1.2.1.48, 1.2.1.5, 1.2.1.69, 1.2.1.8, 1.5.1.12
   H2O + acetaldehyde + NAD(+) ⇌ 2 H(+) + NADH(2-) + acetate  (intracellular)
   Genes: CNBA6940 or CNBF0940 or CNBI1750

10. ATP:acetate phosphotransferase, EC 2.7.2.1, 2.7.2.15
   acetyl phosphate(2-) + ADP ⇌ acetate + ATP  (intracellular)
   Genes: CNBN1520

11. ATP:acetate adenylyltransferase, EC 6.2.1.1
   H(+) + acetate + ATP ⇌ diphosphate(3-) + acetyl AMP  (intracellular)
   Genes: CNBA7580

12. acetyl adenylate:CoA acetyltransferase, EC 6.2.1.1
   H(+) + AMP + acetyl-CoA(4-) ⇌ CoA + acetyl AMP  (intracellular)
   Genes: CNBA7580

13. diphosphate:acetate phosphotransferase, EC 2.7.2.12
   acetyl phosphate(2-) + phosphate ⇌ diphosphate(3-) + acetate  (intracellular)
   Genes: CNBN1520

14. Acetaldehyde:NADP+ oxidoreductase, EC 1.2.1.3, 1.2.1.4, 1.2.1.5
   H2O + NADP(+) + acetaldehyde ⇌ 2 H(+) + acetate + NADPH  (intracellular)
   Genes: CNBA6940 or CNBF0940 or CNBI1750

15. Acetate:CoA ligase (ADP-forming), EC 6.2.1.13
   CoA + acetate + ATP ⇌ acetyl-CoA(4-) + ADP + phosphate  (intracellular)
   Genes: CNBA7580

16. Acetyl-CoA:acetyl-CoA C-acetyltransferase, EC 2.3.1.16, 2.3.1.9
   CoA + acetoacetyl-CoA(4-) ⇌ 2 acetyl-CoA(4-)  (intracellular)
   Genes: CNBC1890

17. acetyl-CoA:3-methyl-2-oxobutanoate C-acetyltransferase (thioester-hydrolysing, carboxymethyl-forming), EC 2.3.3.13, 4.1.3.12
   H2O + acetyl-CoA(4-) + 3-methyl-2-oxobutanoate ⇌ H(+) + CoA + (2S)-2-isopropylmalate(2-)  (intracellular)
   Genes: CNBL1460

18. acetyl-CoA:2-oxoglutarate C-acetyltransferase (thioester-hydrolysing, carboxymethyl forming), EC 2.3.3.14, 4.1.3.21
   H2O + 2-oxoglutarate + acetyl-CoA(4-) ⇌ H(+) + (2R)-homocitrate + CoA  (intracellular)
   Genes: CNBD5100

19. acetyl-CoA:glyoxylate C-acetyltransferase (thioester-hydrolysing, carboxymethyl-forming), EC 2.3.3.9, 4.1.3.2
   H2O + acetyl-CoA(4-) + glyoxylate ⇌ H(+) + CoA + (S)-malate  (intracellular)
   Genes: CNBL2980

20. (S)-Lactate:oxaloacetate oxidoreductase, EC 1.1.99.7
   pyruvate + (S)-malate ⇌ (S)-lactate + oxaloacetate  (intracellular)
   Genes: CNBD2850 or CNBI2270 or CNBL1170

21. (S)-Lactate:ferricytochrome-c 2-oxidoreductase, EC 1.1.2.3
   2 H(+) + pyruvate + 2 ferrocytochrome c ⇌ (S)-lactate + 2 ferricytochrome c  (intracellular)
   Genes: CNBD2850 or CNBI2270 or CNBL1170

22. (R)-Lactate:ferricytochrome-c 2-oxidoreductase, EC 1.1.2.4
   2 H(+) + pyruvate + 2 ferrocytochrome c ⇌ 2 ferricytochrome c + (R)-lactate  (intracellular)
   Genes: CNBC0240

23. (R)-Lactate:NAD+ oxidoreductase, EC 1.1.1.28
   H(+) + NADH(2-) + pyruvate ⇌ (R)-lactate + NAD(+)  (intracellular)
   Genes: CNBA7930

24. (R)-S-Lactoylglutathione hydrolase, EC 3.1.2.6
   H(+) + (R)-lactate + glutathione ⇌ (R)-S-lactoylglutathionate(1-) + H2O  (intracellular)
   Genes: CNBD3830

25. (R)-S-Lactoylglutathione methylglyoxal-lyase (isomerizing), EC 4.4.1.5
   methylglyoxal + glutathione ⇌ (R)-S-lactoylglutathionate(1-)  (intracellular)
   Genes: CNBH3440

26. (S)-Lactate:NAD+ oxidoreductase, EC 1.1.1.27
   H(+) + NADH(2-) + pyruvate ⇌ (S)-lactate + NAD(+)  (intracellular)
   Genes: CNBD2850 or CNBI2270 or CNBL1170

27. ATP:oxaloacetate carboxy-lyase (transphosphorylating;phosphoenolpyruvate-forming), EC 4.1.1.49
   CO(2) + ADP + phosphoenolpyruvate ⇌ ATP + oxaloacetate  (intracellular)
   Genes: CNBH3420

28. Pyruvate:carbon-dioxide ligase (ADP-forming), EC 6.4.1.1
   pyruvate + ATP + bicarbonate ⇌ H(+) + oxaloacetate + ADP + phosphate  (intracellular)
   Genes: CNBF4030

29. phosphate:oxaloacetate carboxy-lyase (adding phosphate;phosphoenolpyruvate-forming), EC 4.1.1.31
   H(+) + oxaloacetate + phosphate ⇌ CO(2) + H2O + phosphoenolpyruvate  (intracellular)
   Genes: CNBH3420

30. pyruvate:ferredoxin 2-oxidoreductase (CoA-acetylating), EC 1.2.7.-, 1.2.7.1
   H(+) + CO(2) + reduced ferredoxin + acetyl-CoA(4-) ⇌ CoA + oxidized ferredoxin + pyruvate  (intracellular)
   Genes: CNBD0550 or CNBD3910 or CNBF0450 or CNBI1220

31. ATP:pyruvate 2-O-phosphotransferase, EC 2.7.1.40
   pyruvate + ATP ⇌ H(+) + ADP + phosphoenolpyruvate  (intracellular)
   Genes: CNBC4130 or CNBE2630 or CNBJ3320

32. NTP:pyruvate O2-phosphotransferase, EC 2.7.1.40
   pyruvate + ribonucleoside triphosphate ⇌ ribonucleoside diphosphate + phosphoenolpyruvate  (intracellular)
   Genes: CNBC4130

33. GTP:oxaloacetate carboxy-lyase (adding GTP;phosphoenolpyruvate-forming), EC 4.1.1.32
   H(+) + oxaloacetate + GTP ⇌ CO(2) + GDP(2-) + phosphoenolpyruvate  (intracellular)
   Genes: CNBH3420

34. ITP:oxaloacetate carboxy-lyase (adding ITP; phosphoenolpyruvate-forming), EC 4.1.1.32, 4.1.1.49
   H(+) + CO(2) + phosphoenolpyruvate + IDP ⇌ ITP(3-) + oxaloacetate  (intracellular)
   Genes: CNBH3420

35. oxaloacetate carboxy-lyase (pyruvate-forming), EC 1.1.1.38, 1.1.1.40, 4.1.1.-, 4.1.1.3
   H(+) + oxaloacetate ⇌ CO(2) + pyruvate  (intracellular)
   Genes: CNBF4030

36. Acetyl-CoA:formate C-acetyltransferase, EC 1.97.1.4, 2.3.1.54
   CoA + pyruvate ⇌ acetyl-CoA(4-) + formate  (intracellular)
   Genes: CNBD0550 or CNBD3910 or CNBF0450 or CNBI1220

37. Acetyl-CoA:carbon-dioxide ligase (ADP-forming), EC 6.4.1.2
   H(+) + malonyl-CoA(5-) + ADP + phosphate ⇌ acetyl-CoA(4-) + ATP + bicarbonate  (intracellular)
   Genes: CNBF2520

38. ATP:pyruvate,water phosphotransferase, EC 2.7.9.2
   H2O + pyruvate + ATP ⇌ 2 H(+) + AMP + phosphoenolpyruvate + phosphate  (intracellular)
   Genes: CNBC4130

Genes: CNBA6940, CNBF0940, CNBI1750, CNBJ2540, CNBF0450, CNBI1220, CNBA2410, CNBN1410, CNBD0550, CNBD3910, CNBC4130, CNBE2630, CNBJ3320, CNBB4000, CNBB4720, CNBA3660, CNBA4470, CNBE2640, CNBH3420, CNBA3400, CNBB4910, CNBG1290, CNBH3130, CNBC5560, CNBG1280, CNBG1650, CNBF4030, CNBC1890, CNBL1460, CNBD5100, CNBN1520, CNBH3440, CNBA7930, CNBC0240, CNBD3830, CNBF1040, CNBH2110, CNBL2980, CNBD2850, CNBI2270, CNBL1170, CNBA7580, CNBF2520